Flower development

Organism: Amborella trichopoda
Source: Plant Reactome R-ATR-9609102; GO: flower development (GO:0009908)

Inferred computationally, by protein orthology, from the curated rice pathway; names of forms and residue numbers follow that pathway's proteins.

Parent pathway: Reproductive structure development

Steps (the source gives no order):

1. Translocation of FDML1:FDML2 heterodimer
Reaction: FDML1:FDML2 heterodimer => FDML1:FDML2 heterodimer
Location: cytosol
Where:
  FDML1:FDML2 heterodimer = complex of Homologues of FDML1, Ghost homologue of FDML2
  Homologues of FDML1 = any of LOC18436127, LOC18436136

2. Formation of MADS14:MADS15 heterodimer
Reaction: 2 AP1 => MADS14:MADS15 heterodimer
Location: nucleoplasm
Where:
  MADS14:MADS15 heterodimer = complex of 2 AP1

Genes (3): AP1, LOC18436127, LOC18436136